Pathway: Glyoxylate and dicarboxylate metabolism - Methanotorris igneus
KEGG pathway mig00630
Organism: Methanotorris igneus (Prokaryotes > Archaea > Methanobacteriota > Methanotorris)
Genes are placed on KEGG's reference pathway by orthology. The organism may not use every step.
Only part of this genome's gene assignments is listed here.
Class: Metabolism > Carbohydrate metabolism

Reactions:
* Acetyl-CoA => Acetoacetyl-CoA. 2 Acetyl-CoA <=> CoA + Acetoacetyl-CoA (R00238, EC 2.3.1.9). Catalysed by acetyl-CoA C-acetyltransferase: Metig_1443.
* D-Ribulose 1,5-bisphosphate => 2-Phosphoglycolate + 3-Phospho-D-glycerate. D-Ribulose 1,5-bisphosphate + Oxygen <=> 3-Phospho-D-glycerate + 2-Phosphoglycolate (R03140, EC 4.1.1.39). Catalysed by ribulose-bisphosphate carboxylase large chain: Metig_1280.
* Glycine => L-Serine. 5,10-Methylenetetrahydrofolate + Glycine + H2O <=> Tetrahydrofolate + L-Serine (R00945, EC 2.1.2.1). Catalysed by glycine hydroxymethyltransferase: Metig_0039.
* (S)-Malate <=> Oxaloacetate. (S)-Malate + NAD+ <=> Oxaloacetate + NADH + H+ (R00342, EC 1.1.1.37). Catalysed by malate dehydrogenase: Metig_0031.

Modules complete in this genome:
* Pentose bisphosphate pathway (nucleoside degradation), archaea, nucleoside/NMP => 3-PGA/glycerone phosphate (M00968)
